Purine biosynthesis in Candidatus Methanoplasma termitum MpT1

Genome GCF_000800805.1 (Thermoplasmatota); 15 of 20 orthologous groups present.

- PurF, Glutamine phosphoribosylpyrophosphate amidotransferase (COG0034; EC 2.4.2.14): Mpt1_RS04125 (WP_048112442.1, 469 aa)
  5-phospho-beta-D-ribosylamine + L-glutamate + diphosphate = 5-phospho-alpha-D-ribose 1-diphosphate + L-glutamine + H2O
- PurD, Phosphoribosylamine-glycine ligase (COG0151; EC 6.3.4.13): Mpt1_RS06795 (WP_048113379.1, 436 aa)
  5-phospho-beta-D-ribosylamine + glycine + ATP = N(1)-(5-phospho-beta-D-ribosyl)glycinamide + ADP + phosphate + H(+)
- PurN, Folate-dependent phosphoribosylglycinamide formyltransferase (COG0299; EC 2.1.2.2): Mpt1_RS00500 (WP_048111270.1, 274 aa)
  N(1)-(5-phospho-beta-D-ribosyl)glycinamide + (6R)-10-formyltetrahydrofolate = N(2)-formyl-N(1)-(5-phospho-beta-D-ribosyl)glycinamide + (6S)-5,6,7,8-tetrahydrofolate + H(+)
- PurL1, Phosphoribosylformylglycinamidine (FGAM) synthase, synthetase domain (COG0046; EC 6.3.5.3): Mpt1_RS06575 (WP_048113312.1, 792 aa), Mpt1_RS06585 (WP_048113317.1, 766 aa)
  N(2)-formyl-N(1)-(5-phospho-beta-D-ribosyl)glycinamide + L-glutamine + ATP + H2O = 2-formamido-N(1)-(5-O-phospho-beta-D-ribosyl)acetamidine + L-glutamate + ADP + phosphate + H(+)
- PurL2, Phosphoribosylformylglycinamidine (FGAM) synthase, glutamine amidotransferase domain (COG0047; EC 6.3.5.3): Mpt1_RS06570 (WP_193354113.1, 270 aa)
  N(2)-formyl-N(1)-(5-phospho-beta-D-ribosyl)glycinamide + L-glutamine + ATP + H2O = 2-formamido-N(1)-(5-O-phospho-beta-D-ribosyl)acetamidine + L-glutamate + ADP + phosphate + H(+)
- PurS, Phosphoribosylformylglycinamidine (FGAM) synthase, PurS subunit (COG1828; EC 6.3.5.3): Mpt1_RS06580 (WP_048113315.1, 79 aa)
  N(2)-formyl-N(1)-(5-phospho-beta-D-ribosyl)glycinamide + L-glutamine + ATP + H2O = 2-formamido-N(1)-(5-O-phospho-beta-D-ribosyl)acetamidine + L-glutamate + ADP + phosphate + H(+)
- PurM, Phosphoribosylaminoimidazole (AIR) synthetase (COG0150; EC 6.3.3.1): Mpt1_RS06985 (WP_048113434.1, 339 aa)
  2-formamido-N(1)-(5-O-phospho-beta-D-ribosyl)acetamidine + ATP = 5-amino-1-(5-phospho-beta-D-ribosyl)imidazole + ADP + phosphate + H(+)
- PurE, Phosphoribosylcarboxyaminoimidazole (NCAIR) mutase (COG0041; EC 5.4.99.18): Mpt1_RS05985 (WP_274518174.1, 161 aa)
  5-carboxyamino-1-(5-phospho-D-ribosyl)imidazole + H(+) = 5-amino-1-(5-phospho-D-ribosyl)imidazole-4-carboxylate
- PurC, Phosphoribosylaminoimidazole-succinocarboxamide (SAICAR) synthase (COG0152; EC 6.3.2.6): Mpt1_RS05940 (WP_202965143.1, 229 aa)
  5-amino-1-(5-phospho-D-ribosyl)imidazole-4-carboxylate + L-aspartate + ATP = (2S)-2-[5-amino-1-(5-phospho-beta-D-ribosyl)imidazole-4-carboxamido]succinate + ADP + phosphate + 2 H(+)
- PurB, Adenylosuccinate lyase (COG0015; EC 4.3.2.2): Mpt1_RS02470 (WP_048111778.1, 455 aa)
  (1) N(6)-(1,2-dicarboxyethyl)-AMP = fumarate + AMP. (2) (2S)-2-[5-amino-1-(5-phospho-beta-D-ribosyl)imidazole-4-carboxamido]succinate = 5-amino-1-(5-phospho-beta-D-ribosyl)imidazole-4-carboxamide + fumarate
- PurH, Phosphoribosylaminoimidazolecarboxamide formyltransferase (AICAR transformylase) (COG0138; EC 2.1.2.3): Mpt1_RS06395 (WP_082007277.1, 516 aa)
  (6R)-10-formyltetrahydrofolate + 5-amino-1-(5-phospho-beta-D-ribosyl)imidazole-4-carboxamide = 5-formamido-1-(5-phospho-D-ribosyl)imidazole-4-carboxamide + (6S)-5,6,7,8-tetrahydrofolate
- PurP, Phosphoribosylaminoimidazolecarboxamide-formate ligase (FAICAR synthetase) (COG1759; EC 6.3.4.23): Mpt1_RS04530 (WP_048112596.1, 385 aa), Mpt1_RS06485 (WP_048113274.1, 357 aa)
  5-amino-1-(5-phospho-beta-D-ribosyl)imidazole-4-carboxamide + formate + ATP = 5-formamido-1-(5-phospho-D-ribosyl)imidazole-4-carboxamide + ADP + phosphate
- PurA, Adenylosuccinate synthase (COG0104; EC 6.3.4.4): Mpt1_RS03435 (WP_238603152.1, 436 aa)
  IMP + L-aspartate + GTP = N(6)-(1,2-dicarboxyethyl)-AMP + GDP + phosphate + 2 H(+)
- GuaA1, GMP synthase, glutamine amidotransferase domain (COG0518; EC 6.3.5.2): Mpt1_RS05970 (WP_048113093.1, 192 aa)
  XMP + L-glutamine + ATP + H2O = GMP + L-glutamate + AMP + diphosphate + 2 H(+)
- GuaA2, GMP synthase, PP-ATPase domain/subunit (COG0519; EC 6.3.5.2): Mpt1_RS05980 (WP_048113097.1, 315 aa)
  XMP + L-glutamine + ATP + H2O = GMP + L-glutamate + AMP + diphosphate + 2 H(+)
Not found in this genome: PurT (COG0027), PurU (COG0788), PurK (COG0026), PurO (COG3363), GuaB (COG0516)
